Organism: Papaver somniferum. Proteins placed by automatic annotation (unreviewed entries).

Other members. Genes: C5167_038560 (A0A4Y7IDY6), C5167_010894 (A0A4Y7K5L4), C5167_043845 (A0A4Y7L9H1)

Pathway: 1-deoxy-D-xylulose 5-phosphate biosynthesis (metabolic intermediate biosynthesis) in Papaver somniferum.
